Fe-Mo cofactor biosynthesis in Chromobacterium alticapitis

Class: Cofactor biosynthesis. Proteins placed by automatic annotation (unreviewed entries).

Other members. Genes: C2I19_04515 (A0A2S5DJ25)
